Organism: Trochodendron aralioides
Source: MapMan bin assignment (PLAZA 5.0)

Genes assigned to this bin (2):
- TAR376G0269
- TAR628G0949

MapMan bin: Cytoskeleton organisation > plastid movement > actin filament reorganisation factor (JAC1)
Identifier: 20.5.6
Parent bin: Cytoskeleton organisation > plastid movement
